Carbohydrate-active enzymes of one genome, by CAZy family (locus or protein name [GenBank protein]).
Glycoside Hydrolases (GH) in 52 proteins; GlycosylTransferases (GT) in 26 proteins; Polysaccharide Lyases (PL) in 2 proteins; Carbohydrate Esterases (CE) in 3 proteins; Carbohydrate-Binding Modules (CBM) in 6 proteins

GH1 (8): HLG73_13885 [WCZ20362.1]; HLG73_08220 [WCZ19331.1]; HLG73_02975 (LacG) [WCZ18397.1]; HLG73_11305 [WCZ19891.1]; HLG73_03435 (LacG) [WCZ18476.1]; HLG73_08230 (fragment) [WCZ19332.1]; HLG73_09630 [WCZ19595.1]; HLG73_05805 [WCZ18878.1]
GH3 (2): HLG73_15565 [WCZ20770.1]; HLG73_03620 [WCZ18507.1]
GH4 (1): HLG73_14080 [WCZ20397.1]
GH13 (8): HLG73_02240 [WCZ20611.1]; HLG73_15800 [WCZ20811.1]; HLG73_15825 [WCZ20816.1]; HLG73_02010 [WCZ18230.1]; HLG73_03245 (TreC) [WCZ18441.1]; HLG73_10905 [WCZ19819.1]; HLG73_10550 [WCZ19751.1]; HLG73_13950 [WCZ20374.1]
GH20 (1): HLG73_01375 [WCZ18115.1]
GH25 (3): HLG73_05640 [WCZ18849.1]; HLG73_03100 (fragment) [WCZ18415.1]; HLG73_02165 [WCZ18259.1]
GH25+CBM50 (2): HLG73_11750 [WCZ19974.1]; HLG73_08135 [WCZ19319.1]
GH29 (2): HLG73_13855 [WCZ20357.1]; HLG73_14375 [WCZ20450.1]
GH31 (1): HLG73_02230 [WCZ18272.1]
GH32 (1): HLG73_10915 [WCZ19821.1]
GH35 (1): HLG73_01400 [WCZ18119.1]
GH36 (2): HLG73_10815 [WCZ19803.1]; HLG73_05365 [WCZ18796.1]
GH38 (2): HLG73_02025 [WCZ18233.1]; HLG73_13900 [WCZ20365.1]
GH65 (2): HLG73_15815 [WCZ20814.1]; HLG73_05090 [WCZ18744.1]
GH73 (1): HLG73_05865 [WCZ18888.1]
GH88 (1): HLG73_14005 [WCZ20384.1]
GH94 (1): HLG73_15560 [WCZ20769.1]
GH125 (1): HLG73_13895 [WCZ20364.1]
GH136 (1): HLG73_13965 [WCZ20688.1]
GH170 (2): HLG73_10795 [WCZ19799.1]; HLG73_14740 [WCZ20518.1]
GHnc (6): HLG73_00470 [WCZ20599.1]; HLG73_15665 [WCZ20828.1]; HLG73_15265 [WCZ20722.1]; HLG73_02795 [WCZ18370.1]; HLG73_06195 [WCZ18949.1]; HLG73_11785 [WCZ19980.1]
GT2 (7): HLG73_05830 [WCZ18883.1]; HLG73_03660 [WCZ18513.1]; HLG73_14055 [WCZ20392.1]; HLG73_10665 [WCZ19774.1]; HLG73_01175 [WCZ18078.1]; HLG73_10650 [WCZ19771.1]; HLG73_05730 [WCZ18865.1]
GT4 (10): HLG73_04500 [WCZ18641.1]; HLG73_04640 [WCZ18662.1]; HLG73_10685 [WCZ19778.1]; HLG73_04505 [WCZ18642.1]; HLG73_15475 [WCZ20757.1]; HLG73_06275 [WCZ18963.1]; HLG73_04645 [WCZ18663.1]; HLG73_10690 [WCZ19779.1]; HLG73_10675 [WCZ19776.1]; HLG73_14945 [WCZ20558.1]
GT5 (1): HLG73_10560 (GlgA) [WCZ19753.1]
GT8 (2): HLG73_05355 [WCZ18794.1]; HLG73_05350 [WCZ18793.1]
GT28 (1): HLG73_06995 (MurG) [WCZ19098.1]
GT35 (1): HLG73_10555 [WCZ19752.1]
GT51 (2): HLG73_07995 [WCZ19293.1]; HLG73_09375 [WCZ19545.1]
GT119 (2): HLG73_07205 [WCZ19139.1]; HLG73_06480 [WCZ19001.1]
PL8 (1): HLG73_14090 [WCZ20399.1]
PL12 (1): HLG73_13975 [WCZ20378.1]
CE4 (1): HLG73_10415 [WCZ19725.1]
CE9 (2): HLG73_01395 (NagA) [WCZ18118.1]; HLG73_09775 (NagA) [WCZ19620.1]
CBM34+GH13 (2): HLG73_05085 [WCZ18743.1]; HLG73_15820 [WCZ20815.1]
CBM48+GH13 (1): HLG73_10575 (GlgB) [WCZ19756.1]
CBM50 (1): HLG73_07470 [WCZ19191.1]

This is Lacticaseibacillus paracasei CLP-Y5.